Pathway: Styrene degradation - Grimontia kaedaensis
KEGG pathway gkd00643
Organism: Grimontia kaedaensis (Prokaryotes > Bacteria > other Gammaproteobacteria > Grimontia)
The steps and any description are KEGG's general ones. This genome's genes are matched to them by orthology.
Class: Metabolism > Xenobiotics biodegradation and metabolism

Reactions
- Homogentisate => 4-Maleylacetoacetate. Homogentisate + Oxygen <=> 4-Maleylacetoacetate (R02519, EC 1.13.11.5). Catalysed by homogentisate 1,2-dioxygenase: K6Q96_15705.
- 4-Maleylacetoacetate <=> 4-Fumarylacetoacetate (R03181, EC 5.2.1.2). Catalysed by maleylacetoacetate isomerase: maiA (K6Q96_15715).
- 4-Fumarylacetoacetate => Fumarate + Acetoacetate. Acetoacetate + Fumarate <=> 4-Fumarylacetoacetate + H2O (R01364, EC 3.7.1.2). Catalysed by fumarylacetoacetate (FAA) hydrolase: K6Q96_15710.
- Acrylamide => Acrylic acid. Acrylic acid + Ammonia <=> Acrylamide + H2O (R05551, EC 3.5.1.4). Catalysed by amidase: K6Q96_09630.
- 2-Phenylacetamide => Phenylacetic acid. 2-Phenylacetamide + H2O <=> Phenylacetic acid + Ammonia (R02540, EC 3.5.1.4). Catalysed by amidase: K6Q96_09630.
- Phenylacetonitrile => Phenylacetic acid. Phenylacetonitrile + 2 H2O <=> Phenylacetic acid + Ammonia (R07855, EC 3.5.5.1). Catalysed by nitrilase: K6Q96_19035.
